Membrane Lipid Metabolism in Aneurinibacillus tyrosinisolvens LL 002
Subsystem of EMBL GEMs Aneurinibacillus tyrosinisolvens LL 002, a genome-scale metabolic model of Aneurinibacillus tyrosinisolvens LL 002. It holds 49 reactions and 28 genes.
The model file names no subsystems; reactions are grouped by the subsystem or pathway that their identifiers have in BiGG, VMH, KEGG or MetaCyc, so a group may be only a fragment of its pathway.

reaction | equation | compartment | EC | gene rule | PMID
Acyl-CoA dehydrogenase (butanoyl-CoA) | Butanoyl-CoA + Flavin adenine dinucleotide oxidized <=> Crotonoyl-CoA + Flavin adenine dinucleotide reduced | cytosol | 1.3.99.3 | WP_047151306.1 or WP_047153931.1 or WP_052947418.1 | -
3-hydroxyacyl-CoA dehydratase (3-hydroxybutanoyl-CoA) | (S)-3-Hydroxybutanoyl-CoA <=> Crotonoyl-CoA + H2O | cytosol | 4.2.1.55 | WP_047150560.1 or WP_047152684.1 or WP_047153856.1 or WP_047154028.1 or WP_082129812.1 or WP_082129837.1 | -
Acyl-CoA dehydrogenase (hexanoyl-CoA) | Flavin adenine dinucleotide oxidized + Hexanoyl-CoA (n-C6:0CoA) <=> Flavin adenine dinucleotide reduced + Trans-Hex-2-enoyl-CoA | cytosol | 1.3.99.3 | WP_047151306.1 or WP_047153931.1 or WP_052947418.1 | -
3-hydroxyacyl-CoA dehydratase (3-hydroxyhexanoyl-CoA) | (S)-3-Hydroxyhexanoyl-CoA <=> H2O + Trans-Hex-2-enoyl-CoA | cytosol | 4.2.1.74 | WP_047150560.1 or WP_047152684.1 or WP_047153856.1 or WP_047154224.1 or WP_082129812.1 or WP_082129837.1 | -
Acyl-CoA dehydrogenase (octanoyl-CoA) | Flavin adenine dinucleotide oxidized + Octanoyl-CoA (n-C8:0CoA) <=> Flavin adenine dinucleotide reduced + Trans-Oct-2-enoyl-CoA | cytosol | 1.3.99.3 | WP_047151306.1 or WP_047153931.1 or WP_052947418.1 | -
3-hydroxyacyl-CoA dehydratase (3-hydroxyoctanoyl-CoA) | (S)-3-Hydroxyoctanoyl-CoA <=> H2O + Trans-Oct-2-enoyl-CoA | cytosol | 4.2.1.74 | WP_047150560.1 or WP_047152684.1 or WP_047153856.1 or WP_047154224.1 or WP_082129812.1 or WP_082129837.1 | -
Acyl-CoA dehydrogenase (dodecanoyl-CoA) | Dodecanoyl-CoA (n-C12:0CoA) + Flavin adenine dinucleotide oxidized => Trans-Dodec-2-enoyl-CoA + Flavin adenine dinucleotide reduced | cytosol | 1.3.99.3 | WP_047151306.1 or WP_047153931.1 or WP_052947418.1 | -
3-hydroxyacyl-CoA dehydratase (3-hydroxydodecanoyl-CoA) | (S)-3-Hydroxydodecanoyl-CoA <=> Trans-Dodec-2-enoyl-CoA + H2O | cytosol | 4.2.1.74 | WP_047150560.1 or WP_047152684.1 or WP_047153856.1 or WP_082129812.1 or WP_082129837.1 | -
Acyl-CoA dehydrogenase (tetradecanoyl-CoA) | Flavin adenine dinucleotide oxidized + Tetradecanoyl-CoA (n-C14:0CoA) <=> Flavin adenine dinucleotide reduced + Trans-Tetradec-2-enoyl-CoA | cytosol | 1.3.99.3 | WP_047151306.1 or WP_047153931.1 or WP_052947418.1 | -
3-cis-2-trans-enoyl-CoA isomerase | Tetradecenoyl-CoA (n-C14:1CoA) <=> Trans-Tetradec-2-enoyl-CoA | cytosol | 5.3.3.8 | WP_047150560.1 or WP_047152684.1 or WP_047153054.1 or WP_047153856.1 or WP_082129812.1 or WP_082129837.1 | -
3-hydroxyacyl-CoA dehydratase (3-hydroxytetradecanoyl-CoA) | (S)-3-Hydroxytetradecanoyl-CoA <=> H2O + Trans-Tetradec-2-enoyl-CoA | cytosol | 4.2.1.74 | WP_047150560.1 or WP_047152684.1 or WP_047153856.1 or WP_047154224.1 or WP_082129812.1 or WP_082129837.1 | -
Acyl-CoA dehydrogenase (octadecanoyl-CoA) | Flavin adenine dinucleotide oxidized + Stearoyl-CoA (n-C18:0CoA) <=> Flavin adenine dinucleotide reduced + Trans-Octadec-2-enoyl-CoA | cytosol | - | WP_047151306.1 or WP_047153931.1 or WP_052947418.1 | -
3-cis-2-trans-enoyl-CoA isomerase | Octadecenoyl-CoA (n-C18:1CoA) <=> Trans-Octadec-2-enoyl-CoA | cytosol | 5.3.3.8 | WP_047150560.1 or WP_047152684.1 or WP_047153054.1 or WP_047153856.1 or WP_082129812.1 or WP_082129837.1 | -
3-hydroxyacyl-CoA dehydratase (3-hydroxyoctadecanoyl-CoA) | (S)-3-Hydroxyoctadecanoyl-CoA <=> H2O + Trans-Octadec-2-enoyl-CoA | cytosol | 4.2.1.134 | WP_047150560.1 or WP_047152684.1 or WP_047153856.1 or WP_082129812.1 or WP_082129837.1 | -
3-cis-2-trans-enoyl-CoA isomerase | Hexadecenoyl-CoA (n-C16:1CoA) <=> Trans-Hexadec-2-enoyl-CoA | cytosol | 5.3.3.8 | WP_047150560.1 or WP_047152684.1 or WP_047153054.1 or WP_047153856.1 or WP_082129812.1 or WP_082129837.1 | -
Acyl-CoA dehydrogenase (hexadecanoyl-CoA) | Flavin adenine dinucleotide oxidized + Palmitoyl-CoA (n-C16:0CoA) <=> Flavin adenine dinucleotide reduced + Trans-Hexadec-2-enoyl-CoA | cytosol | 1.3.99.3 | WP_047151306.1 or WP_047153931.1 or WP_052947418.1 | -
3-hydroxyacyl-CoA dehydratase (3-hydroxyhexadecanoyl-CoA) | (S)-3-Hydroxyhexadecanoyl-CoA <=> H2O + Trans-Hexadec-2-enoyl-CoA | cytosol | 4.2.1.74 | WP_047150560.1 or WP_047152684.1 or WP_047153856.1 or WP_047154224.1 or WP_082129812.1 or WP_082129837.1 | -
Acetyl-CoA C-acetyltransferase | 2 Acetyl-CoA <=> Acetoacetyl-CoA + Coenzyme A | cytosol | 2.3.1.9 | WP_047150467.1 or WP_047150784.1 or WP_047151725.1 or WP_047153861.1 or WP_047154156.1 | -
3-hydroxyacyl-CoA dehydrogenase (acetoacetyl-CoA) | Acetoacetyl-CoA + H+ + Nicotinamide adenine dinucleotide - reduced <=> (S)-3-Hydroxybutanoyl-CoA + Nicotinamide adenine dinucleotide | cytosol | 1.1.1.35 | WP_047151726.1 or WP_047153808.1 or WP_047153901.1 | -
3-hydroxyacyl-CoA dehydrogenase (acetoacetyl-CoA) | (S)-3-Hydroxybutanoyl-CoA + Nicotinamide adenine dinucleotide => Acetoacetyl-CoA + H+ + Nicotinamide adenine dinucleotide - reduced | cytosol | 1.1.1.35 | WP_047153054.1 | -
Acetyl-CoA C-acyltransferase (butanoyl-CoA) (r) | Acetyl-CoA + Butanoyl-CoA <=> 3-Oxohexanoyl-CoA + Coenzyme A | cytosol | 2.3.1.9 | WP_047150784.1 or WP_047151027.1 or WP_047154156.1 | -
3-hydroxyacyl-CoA dehydrogenase (3-oxohexanoyl-CoA) | 3-Oxohexanoyl-CoA + H+ + Nicotinamide adenine dinucleotide - reduced <=> (S)-3-Hydroxyhexanoyl-CoA + Nicotinamide adenine dinucleotide | cytosol | 1.1.1.35 | WP_047151026.1 or WP_047151726.1 or WP_047153808.1 or WP_047153901.1 | -
3-hydroxyacyl-CoA dehydrogenase (3-oxohexanoyl-CoA) | (S)-3-Hydroxyhexanoyl-CoA + Nicotinamide adenine dinucleotide => 3-Oxohexanoyl-CoA + H+ + Nicotinamide adenine dinucleotide - reduced | cytosol | 1.1.1.35 | WP_047153054.1 | -
Acetyl-CoA C-acyltransferase (hexanoyl-CoA) (r) | Acetyl-CoA + Hexanoyl-CoA (n-C6:0CoA) <=> 3-Oxooctanoyl-CoA + Coenzyme A | cytosol | 2.3.1.9 | WP_047151027.1 or WP_047154156.1 | -
3-hydroxyacyl-CoA dehydrogenase (3-oxooctanoyl-CoA) | 3-Oxooctanoyl-CoA + H+ + Nicotinamide adenine dinucleotide - reduced <=> (S)-3-Hydroxyoctanoyl-CoA + Nicotinamide adenine dinucleotide | cytosol | 1.1.1.35 | WP_047151026.1 or WP_047151726.1 or WP_047153808.1 or WP_047153901.1 | -
3-hydroxyacyl-CoA dehydrogenase (3-oxooctanoyl-CoA) | (S)-3-Hydroxyoctanoyl-CoA + Nicotinamide adenine dinucleotide => 3-Oxooctanoyl-CoA + H+ + Nicotinamide adenine dinucleotide - reduced | cytosol | 1.1.1.35 | WP_047153054.1 | -
Acetyl-CoA C-acyltransferase (octanoyl-CoA) (r) | Acetyl-CoA + Octanoyl-CoA (n-C8:0CoA) <=> 3-Oxodecanoyl-CoA + Coenzyme A | cytosol | 2.3.1.9 | WP_047151027.1 or WP_047154156.1 | -
3-hydroxyacyl-CoA dehydrogenase (3-oxodecanoyl-CoA) | 3-Oxodecanoyl-CoA + H+ + Nicotinamide adenine dinucleotide - reduced <=> (S)-3-Hydroxydecanoyl-CoA + Nicotinamide adenine dinucleotide | cytosol | 1.1.1.35 | WP_047151026.1 or WP_047151726.1 or WP_047153808.1 or WP_047153901.1 | -
3-hydroxyacyl-CoA dehydratase (3-hydroxydecanoyl-CoA) | (S)-3-Hydroxydecanoyl-CoA <=> Trans-Dec-2-enoyl-CoA + H2O | cytosol | 4.2.1.74 | WP_047150560.1 or WP_047152684.1 or WP_047153856.1 or WP_047154224.1 or WP_082129812.1 or WP_082129837.1 | -
Acyl-CoA dehydrogenase (decanoyl-CoA) | Decanoyl-CoA (n-C10:0CoA) + Flavin adenine dinucleotide oxidized <=> Trans-Dec-2-enoyl-CoA + Flavin adenine dinucleotide reduced | cytosol | 1.3.99.3 | WP_047151306.1 or WP_047153931.1 or WP_052947418.1 | -
3-hydroxyacyl-CoA dehydrogenase (3-oxodecanoyl-CoA) | (S)-3-Hydroxydecanoyl-CoA + Nicotinamide adenine dinucleotide => 3-Oxodecanoyl-CoA + H+ + Nicotinamide adenine dinucleotide - reduced | cytosol | 1.1.1.35 | WP_047153054.1 | -
Acetyl-CoA C-acyltransferase (decanoyl-CoA) (r) | 3-Oxododecanoyl-CoA + Coenzyme A => Acetyl-CoA + Decanoyl-CoA (n-C10:0CoA) | cytosol | 2.3.1.9 | WP_047154156.1 | -
Acetyl-CoA C-acyltransferase (dodecanoyl-CoA) (r) | Acetyl-CoA + Dodecanoyl-CoA (n-C12:0CoA) <=> 3-Oxotetradecanoyl-CoA + Coenzyme A | cytosol | 2.3.1.9 | WP_047154156.1 | -
3-hydroxyacyl-CoA dehydrogenase (3-oxotetradecanoyl-CoA) | 3-Oxotetradecanoyl-CoA + H+ + Nicotinamide adenine dinucleotide - reduced <=> (S)-3-Hydroxytetradecanoyl-CoA + Nicotinamide adenine dinucleotide | cytosol | 1.1.1.35 | WP_047151026.1 or WP_047151726.1 or WP_047153808.1 or WP_047153901.1 | -
3-hydroxyacyl-CoA dehydrogenase (3-oxotetradecanoyl-CoA) | (S)-3-Hydroxytetradecanoyl-CoA + Nicotinamide adenine dinucleotide => 3-Oxotetradecanoyl-CoA + H+ + Nicotinamide adenine dinucleotide - reduced | cytosol | 1.1.1.35 | WP_047153054.1 | -
Acetyl-CoA C-acyltransferase (tetradecanoyl-CoA) (r) | Acetyl-CoA + Tetradecanoyl-CoA (n-C14:0CoA) <=> 3-Oxohexadecanoyl-CoA + Coenzyme A | cytosol | 2.3.1.9 | WP_047151027.1 or WP_047154156.1 | -
3-hydroxyacyl-CoA dehydrogenase (3-oxohexadecanoyl-CoA) | 3-Oxohexadecanoyl-CoA + H+ + Nicotinamide adenine dinucleotide - reduced <=> (S)-3-Hydroxyhexadecanoyl-CoA + Nicotinamide adenine dinucleotide | cytosol | 1.1.1.35 | WP_047151026.1 or WP_047151726.1 or WP_047153808.1 or WP_047153901.1 | -
3-hydroxyacyl-CoA dehydrogenase (3-oxohexadecanoyl-CoA) | (S)-3-Hydroxyhexadecanoyl-CoA + Nicotinamide adenine dinucleotide => 3-Oxohexadecanoyl-CoA + H+ + Nicotinamide adenine dinucleotide - reduced | cytosol | 1.1.1.35 | WP_047153054.1 | -
Acetyl-CoA acyltransferase (hexadecanoyl-CoA), (r) | 3-Oxooctadecanoyl-CoA + Coenzyme A <=> Acetyl-CoA + Palmitoyl-CoA (n-C16:0CoA) | cytosol | - | WP_047154156.1 | -
Acetyl-CoA carboxylase | Acetyl-CoA + ATP + Bicarbonate => ADP + H+ + Malonyl-CoA + Phosphate | cytosol | 6.4.1.2 | WP_047151486.1 and WP_047151487.1 and WP_047152596.1 and WP_047153133.1 and WP_047153134.1 | -
Malonyl-CoA-ACP transacylase | Acyl carrier protein + Malonyl-CoA <=> Coenzyme A + Malonyl-[acyl-carrier protein] | cytosol | 2.3.1.86 | - | -
Beta-ketoacyl-ACP synthase | Acetyl-ACP + H+ + Malonyl-[acyl-carrier protein] => Acyl carrier protein + Acetoacetyl-ACP + CO2 | cytosol | 2.3.1.86 | WP_047151614.1 or WP_047151618.1 | -
Acetyl-CoA ACP transacylase | Acyl carrier protein + Acetyl-CoA <=> Acetyl-ACP + Coenzyme A | cytosol | 2.3.1.86 | WP_047151614.1 or WP_047151618.1 | -
Beta-ketoacyl-ACP synthase (2) | Acetyl-CoA + H+ + Malonyl-[acyl-carrier protein] => Acetoacetyl-ACP + CO2 + Coenzyme A | cytosol | 2.3.1.180 | WP_047151614.1 or WP_047151618.1 | -
Malonyl-ACP decarboxylase | H+ + Malonyl-[acyl-carrier protein] => Acetyl-ACP + CO2 | cytosol | 4.1.1.87 | WP_047151614.1 or WP_047151618.1 | -
3-hydroxyacyl-CoA dehydrogenase (3-oxododecanoyl-CoA) | 3-Oxododecanoyl-CoA + H+ + Nicotinamide adenine dinucleotide - reduced <=> (S)-3-Hydroxydodecanoyl-CoA + Nicotinamide adenine dinucleotide | cytosol | 1.1.1.35 | WP_047151026.1 or WP_047151726.1 or WP_047153808.1 or WP_047153901.1 | -
3-hydroxyacyl-CoA dehydrogenase (3-oxododecanoyl-CoA) | (S)-3-Hydroxydodecanoyl-CoA + Nicotinamide adenine dinucleotide => 3-Oxododecanoyl-CoA + H+ + Nicotinamide adenine dinucleotide - reduced | cytosol | 1.1.1.35 | WP_047153054.1 | -
3-hydroxyacyl-CoA dehydrogenase (3-oxooctadecanoyl-CoA), peroxisomal | 3-Oxooctadecanoyl-CoA + H+ + Nicotinamide adenine dinucleotide - reduced <=> (S)-3-Hydroxyoctadecanoyl-CoA + Nicotinamide adenine dinucleotide | cytosol | 1.1.1.35 | WP_047151726.1 or WP_047153808.1 or WP_047153901.1 | -
3-hydroxyacyl-CoA dehydrogenase (3-oxooctadecanoyl-CoA) | (S)-3-Hydroxyoctadecanoyl-CoA + Nicotinamide adenine dinucleotide => 3-Oxooctadecanoyl-CoA + H+ + Nicotinamide adenine dinucleotide - reduced | cytosol | 1.1.1.35 | WP_047153054.1 | -

Genes: WP_047150467.1, WP_047150784.1, WP_047151725.1, WP_047153861.1, WP_047154156.1, WP_047151027.1, WP_047151486.1, WP_047151487.1, WP_047152596.1, WP_047153133.1, WP_047153134.1, WP_047151306.1, WP_047153931.1, WP_052947418.1, WP_047151614.1, WP_047151618.1, WP_047150560.1, WP_047152684.1, WP_047153054.1, WP_047153856.1, WP_082129812.1, WP_082129837.1, WP_047154028.1, WP_047154224.1, WP_047151726.1, WP_047153808.1, WP_047153901.1, WP_047151026.1